Carbohydrate metabolism > nucleotide sugar biosynthesis
Oryza brachyantha, MapMan bin assignment (PLAZA 5.0)

Identifier: 3.13
Parent bin: Carbohydrate metabolism
Child terms with annotated genes: Carbohydrate metabolism > nucleotide sugar biosynthesis > GDP-D-mannose biosynthesis (4); Carbohydrate metabolism > nucleotide sugar biosynthesis > GDP-L-fucose biosynthesis (4); Carbohydrate metabolism > nucleotide sugar biosynthesis > UDP-D-glucuronic acid biosynthesis (8); Carbohydrate metabolism > nucleotide sugar biosynthesis > UDP-D-galacturonic acid biosynthesis (6); Carbohydrate metabolism > nucleotide sugar biosynthesis > UDP-D-xylose biosynthesis (7); Carbohydrate metabolism > nucleotide sugar biosynthesis > nucleotide rhamnose biosynthesis (3); Carbohydrate metabolism > nucleotide sugar biosynthesis > UDP-L-arabinose biosynthesis (8); Carbohydrate metabolism > nucleotide sugar biosynthesis > UDP-D-glucose 4-epimerase (4); Carbohydrate metabolism > nucleotide sugar biosynthesis > UDP-N-acetylglucosamine biosynthesis (9)

Carbohydrate metabolism > nucleotide sugar biosynthesis > GDP-D-mannose biosynthesis (4):
- LOC102700788 (mannose-1-phosphate guanyltransferase alpha)
- LOC102706733 (probable mannose-1-phosphate guanylyltransferase 1)
- LOC102708196 (probable mannose-1-phosphate guanylyltransferase 3)
- LOC102716415 (nudix hydrolase 9)

Carbohydrate metabolism > nucleotide sugar biosynthesis > GDP-L-fucose biosynthesis (4):
LOC102718279 OB03G11140 OB06G12280 OB06G30820

Carbohydrate metabolism > nucleotide sugar biosynthesis > UDP-D-glucuronic acid biosynthesis (8):
LOC102700277, LOC102703473, LOC102704348, LOC102707729, LOC102708867, LOC102721453, OB03G33750, OB12G19300

Carbohydrate metabolism > nucleotide sugar biosynthesis > UDP-D-galacturonic acid biosynthesis (6):
LOC102705099, LOC102717980, LOC102720403, LOC102721106, LOC107303961, OB06G15270

Carbohydrate metabolism > nucleotide sugar biosynthesis > UDP-D-xylose biosynthesis (7):
OB03G22790, LOC102716764, OB05G21480, OB01G54490, OB01G23000, OB01G45280, OB07G31480

Carbohydrate metabolism > nucleotide sugar biosynthesis > nucleotide rhamnose biosynthesis (3):
- LOC102712502 (bifunctional dTDP-4-dehydrorhamnose 3,5-epimerase/dTDP-4-dehydrorhamnose reductase)
- LOC102703367 (trifunctional UDP-glucose 4,6-dehydratase/UDP-4-keto-6-deoxy-D-glucose 3,5-epimerase/UDP-4-keto-L-rhamnose-reductase RHM3)
- LOC102717048 (trifunctional UDP-glucose 4,6-dehydratase/UDP-4-keto-6-deoxy-D-glucose 3,5-epimerase/UDP-4-keto-L-rhamnose-reductase RHM1-like)

Carbohydrate metabolism > nucleotide sugar biosynthesis > UDP-L-arabinose biosynthesis (8):
LOC102700879 LOC102702958 LOC102703697 LOC102705735 LOC102720229 OB02G13020 OB04G32370 OB06G34280

Carbohydrate metabolism > nucleotide sugar biosynthesis > UDP-D-glucose 4-epimerase (4):
- LOC102712197 (UDP-glucose 4-epimerase 4)
- OB05G35620
- OB08G20960
- OB09G23700

Carbohydrate metabolism > nucleotide sugar biosynthesis > UDP-N-acetylglucosamine biosynthesis (9):
LOC102700827 LOC102706668 LOC102710533 LOC102714456 LOC102717572 LOC102718477 OB02G37420 OB07G14670 OB09G21190
